# Predicted complex GMCL1-THOP1-XAGE2
Organism: Homo sapiens
Complex Portal accession: CPX-19432

Components:
THOP1 (Thimet oligopeptidase, UniProt P52888)
XAGE2 (X antigen family member 2, UniProt Q96GT9)
GMCL1 (Germ cell-less protein-like 1, UniProt Q96IK5)

hu.MAP: huMAP3_06622.1
Evidence: machine learning method evidence used in automatic assertion (ECO:0008004)